Organism: Thiohalomonas denitrificans. Proteins placed by automatic annotation (unreviewed entries).

Sub-pathway: 7,8-dihydroneopterin triphosphate from GTP
Step 1 of 1: GTP cyclohydrolase I (EC 3.5.4.16). Genes: folE2 (SAMN03097708_01071, A0A1G5PZP6)
  GTP + H2O = 7,8-dihydroneopterin 3'-triphosphate + formate + H(+) [RHEA:17473]

Pathway: 7,8-dihydroneopterin triphosphate biosynthesis (cofactor biosynthesis) in Thiohalomonas denitrificans.
